Flowering under drought stress

Organism: Cynara cardunculus var. scolymus
Source: Plant Reactome R-CCD-9928785

Inferred computationally, by protein orthology, from the curated rice pathway; names of forms and residue numbers follow that pathway's proteins.

Parent pathway: Responses to stimuli: abiotic stimuli and stresses
Contains the pathways:
- Severe drought
- Mild drought

Participating genes (sub-pathways included) (17): Ccrd_005353, Ccrd_005632, Ccrd_007778, Ccrd_009973, Ccrd_010620, Ccrd_010857, Ccrd_012343, Ccrd_012642, Ccrd_014429, Ccrd_014993, Ccrd_019777, Ccrd_021678, Ccrd_021987, Ccrd_022914, Ccrd_023268, Ccrd_023448, Ccrd_026857